Organism: Tarenaya hassleriana
Source: MapMan bin assignment (PLAZA 5.0)

Genes assigned to this bin (1):
- THA.LOC104810628

MapMan bin: RNA processing > organelle machinery > RNA modification > C-to-U RNA editing > PPR-type RNA editing factor activities > RNA editing factor (CWM1)
Identifier: 16.11.3.3.4.61
Parent bin: RNA processing > organelle machinery > RNA modification > C-to-U RNA editing > PPR-type RNA editing factor activities
